Nicotinate and nicotinamide metabolism - Microcella alkaliphila
KEGG pathway malk00760
Organism: Microcella alkaliphila (Prokaryotes > Bacteria > Actinomycetota > Microcella)
The steps and any description are KEGG's general ones. This genome's genes are matched to them by orthology.
Class: Metabolism > Metabolism of cofactors and vitamins

NAD biosynthesis, aspartate => quinolinate => NAD (module M00115, complete in this genome)
(1) L-Aspartate => Iminoaspartate. L-Aspartate + Oxygen <=> Iminoaspartate + Hydrogen peroxide (R00481, EC 1.4.3.16). Catalysed by L-aspartate oxidase: MalAC0309_1689.
(2) Iminoaspartate => Quinolinate. Quinolinate + 2 H2O + Orthophosphate <=> Iminoaspartate + Glycerone phosphate (R04292, EC 2.5.1.72). Catalysed by quinolinate synthase: MalAC0309_1690.
(3) Quinolinate => Nicotinate D-ribonucleotide. Nicotinate D-ribonucleotide + Diphosphate + CO2 <=> Quinolinate + 5-Phospho-alpha-D-ribose 1-diphosphate (R03348, EC 2.4.2.19). Catalysed by nicotinate-nucleotide pyrophosphorylase (carboxylating): nadC (MalAC0309_1688).
(4) Nicotinate D-ribonucleotide <=> Deamino-NAD+. ATP + Nicotinate D-ribonucleotide <=> Diphosphate + Deamino-NAD+ (R03005, EC 2.7.7.18). Catalysed by nicotinate-nucleotide adenylyltransferase: nadD (MalAC0309_1046).
(5) Deamino-NAD+ => NAD+. ATP + Deamino-NAD+ + L-Glutamine + H2O <=> AMP + Diphosphate + NAD+ + L-Glutamate (R00257, EC 6.3.5.1). Catalysed by NAD+ synthase (glutamine-hydrolysing): MalAC0309_1578.

Further reactions
  Succinate semialdehyde => Succinate. Succinate semialdehyde + NAD+ + H2O <=> Succinate + NADH + H+ (R00713, EC 1.2.1.16). Catalysed by succinate-semialdehyde dehydrogenase / glutarate-semialdehyde dehydrogenase: MalAC0309_0992, MalAC0309_1255.
  Succinate semialdehyde => Succinate. Succinate semialdehyde + NADP+ + H2O <=> Succinate + NADPH + H+ (R00714, EC 1.2.1.16, 1.2.1.79). Catalysed by succinate-semialdehyde dehydrogenase / glutarate-semialdehyde dehydrogenase: MalAC0309_0992, MalAC0309_1255.
  Nicotinate D-ribonucleotide <=> Nicotinate. Nicotinate D-ribonucleotide + Diphosphate + ADP + Orthophosphate <=> Nicotinate + 5-Phospho-alpha-D-ribose 1-diphosphate + ATP + H2O + H+ (R01724, EC 6.3.4.21). Catalysed by nicotinate phosphoribosyltransferase: pncB (MalAC0309_0976).
  Nicotinate D-ribonucleotide => Nicotinate D-ribonucleoside. Nicotinate D-ribonucleotide + H2O <=> Nicotinate D-ribonucleoside + Orthophosphate (R03346, EC 3.1.3.5). Catalysed by 5'-nucleotidase: MalAC0309_0015; 5'-nucleotidase: MalAC0309_0075.
  Nicotinate D-ribonucleoside <=> Nicotinate. Nicotinate D-ribonucleoside + Orthophosphate <=> Nicotinate + alpha-D-Ribose 1-phosphate + H+ (R02295, EC 2.4.2.1). Catalysed by purine-nucleoside phosphorylase: punA (MalAC0309_2329).
  Deamino-NAD+ => Nicotinate D-ribonucleotide. Deamino-NAD+ + H2O <=> AMP + Nicotinate D-ribonucleotide (R03004, EC 3.6.1.22). Catalysed by NAD+ diphosphatase: MalAC0309_0997.
  Nicotinamide => Nicotinate. Nicotinamide + H2O <=> Nicotinate + Ammonia (R01268, EC 3.5.1.19). Catalysed by nicotinamidase/pyrazinamidase: MalAC0309_2372.
  NAD+ => Nicotinamide D-ribonucleotide. NAD+ + H2O <=> AMP + Nicotinamide D-ribonucleotide (R00103, EC 3.6.1.22). Catalysed by NAD+ diphosphatase: MalAC0309_0997.
  Nicotinamide D-ribonucleotide <=> NAD+. ATP + Nicotinamide D-ribonucleotide <=> Diphosphate + NAD+ (R00137, EC 2.7.7.18). Catalysed by nicotinate-nucleotide adenylyltransferase: nadD.
  NAD+ => NADP+. ATP + NAD+ <=> ADP + NADP+ (R00104, EC 2.7.1.23). Catalysed by NAD+ kinase: ppnK (MalAC0309_1160).
  NAD+ <=> NADP+. NADPH + NAD+ + H+ <=> NADP+ + NADH + H+ (R13176, EC 7.1.1.1). Catalysed by proton-translocating NAD(P)+ transhydrogenase subunit alpha: MalAC0309_2382, MalAC0309_2383; proton-translocating NAD(P)+ transhydrogenase subunit beta: MalAC0309_2381.
  Nicotinamide D-ribonucleotide => Nicotinate D-ribonucleotide. Nicotinamide D-ribonucleotide + H2O <=> Nicotinate D-ribonucleotide + Ammonia (R02322, EC 3.5.1.42). Catalysed by nicotinamide-nucleotide amidase: MalAC0309_1111, MalAC0309_1246.
  Nicotinamide D-ribonucleotide => Nicotinamide-beta-riboside. Nicotinamide D-ribonucleotide + H2O <=> Nicotinamide-beta-riboside + Orthophosphate (R02323, EC 3.1.3.5). Catalysed by 5'-nucleotidase: MalAC0309_0015; 5'-nucleotidase: MalAC0309_0075.
  Nicotinamide-beta-riboside <=> Nicotinamide. Nicotinamide-beta-riboside + Orthophosphate <=> Nicotinamide + alpha-D-Ribose 1-phosphate (R02294, EC 2.4.2.1). Catalysed by purine-nucleoside phosphorylase: punA.

Compounds on the reference map, across all species
NAD+; NADP+; Pyruvate; Succinate; L-Aspartate; Glycerone phosphate; Fumarate; Nicotinamide; Propanoate; Succinate semialdehyde; Nicotinate; 4-Aminobutanoate; Nicotinamide D-ribonucleotide; Nicotine; Deamino-NAD+; 2,3-Dimethylmaleate; 6-Hydroxynicotinate; (S)-6-Hydroxynicotine; 2,5-Dihydroxypyridine; Nicotinate D-ribonucleotide; 6-Hydroxypseudooxynicotine; Maleic acid; Maleamate; Methylitaconate; 1-Methylnicotinamide; 2-Methyleneglutarate; (R)-6-Hydroxynicotine; 2,6-Dihydroxypyridine; Nicotinamide-beta-riboside; 2,3,6-Trihydroxypyridine; (2R,3S)-2,3-Dimethylmalate; Quinolinate; 6-Oxo-1,4,5,6-tetrahydronicotinate; Nicotinurate; Iminoaspartate; Nicotinate D-ribonucleoside; N1-Methyl-2-pyridone-5-carboxamide; N1-Methyl-4-pyridone-5-carboxamide; 1-Methylpyrrolinium; 2,6-Dihydroxynicotinate; 2,6-Dihydroxypseudooxynicotine; 4-Methylaminobutyrate; 2,6-Dihydroxy-N-methylmyosmine; Blue pigment; 2-Formylglutarate; (R)-Nicotine; (S)-2-(Hydroxymethyl)glutarate; N-Formylmaleamic acid; 4-Oxo-1-(3-pyridyl)-1-butanone; 3-Succinoylpyridine; 6-Hydroxy-3-succinoylpyridine; Pseudooxynicotine; 3,3'-Bipyridine-2,2',5,5',6,6'-hexol; 5-(N-Methyl-4,5-dihydro-1H-pyrrol-2-yl)pyridin-2-ol; N-Methylmyosmine

Modules complete in this genome
  NAD biosynthesis, aspartate => quinolinate => NAD (M00115)

Related pathways
  Citrate cycle (TCA cycle); Alanine, aspartate and glutamate metabolism; Tryptophan metabolism; Pyruvate metabolism; C5-Branched dibasic acid metabolism
